EMBL GEMs Flavobacterium psychrophilum JIP02 86: Central Metabolism
Organism: Flavobacterium psychrophilum JIP02 86
3 reactions and 5 genes.
The model file names no subsystems; reactions are grouped by the subsystem or pathway that their identifiers have in BiGG, VMH, KEGG or MetaCyc, so a group may be only a fragment of its pathway.

- Butanoyl-CoA <-> Isobutyryl-CoA in the cytosol. Isobutyryl-CoA mutase (EC 5.4.99.13), no gene assigned.
- Acetoacetate + Succinyl-CoA -> Acetoacetyl-CoA + Succinate in the cytosol. 3-oxoacid CoA-transferase (Succinyl-CoA: acetoacetate) (EC 2.8.3.5), encoded by YP_001294966.1 or YP_001294970.1 or (YP_001294966.1 and YP_001294970.1).
- Menaquinone 8 [cytosol] + Succinate [cytosol] + 2 H+ [periplasm] -> Fumarate [cytosol] + 2 H+ [cytosol] + Menaquinol 8 [cytosol]. Fumarate reductase / succinate dehydrogenase (irreversible) (periplasmic, membrane potential dissipating), encoded by YP_001295031.1 and YP_001295032.1 and YP_001295034.1.

Genes: YP_001295031.1, YP_001295032.1, YP_001295034.1, YP_001294966.1, YP_001294970.1